# Alanine, aspartate and glutamate metabolism - Pantoea phytobeneficialis
KEGG pathway ppho00250
Organism: Pantoea phytobeneficialis (Prokaryotes > Bacteria > Enterobacteria > Pantoea)
Genes are placed on KEGG's reference pathway by orthology. The organism may not use every step.
Class: Metabolism > Amino acid metabolism

GABA (gamma-Aminobutyrate) shunt (module M00027, partly present):
1. L-Glutamate => 4-Aminobutanoate. Reaction R00261. No gene is listed for this step.
2. 4-Aminobutanoate <=> Succinate semialdehyde. 4-Aminobutanoate + 2-Oxoglutarate <=> Succinate semialdehyde + L-Glutamate (R01648, EC 2.6.1.19). Catalysed by 4-aminobutyrate aminotransferase: CTZ24_14885, CTZ24_25430; 4-aminobutyrate aminotransferase / (S)-3-amino-2-methylpropionate transaminase / 5-aminovalerate transaminase: gabT (CTZ24_16290).
3. Succinate semialdehyde => Succinate. Succinate semialdehyde + NAD+ + H2O <=> Succinate + NADH + H+ (R00713, EC 1.2.1.16, 1.2.1.24). Catalysed by succinate-semialdehyde dehydrogenase / glutarate-semialdehyde dehydrogenase: CTZ24_07130, CTZ24_15910, gabD (CTZ24_16230), gabD (CTZ24_22860); succinate-semialdehyde dehydrogenase: CTZ24_20600. Alternatively: Succinate semialdehyde + NADP+ + H2O <=> Succinate + NADPH + H+ (R00714, EC 1.2.1.16, 1.2.1.79). Catalysed by succinate-semialdehyde dehydrogenase / glutarate-semialdehyde dehydrogenase: CTZ24_07130, CTZ24_15910, gabD; succinate-semialdehyde dehydrogenase: CTZ24_20600.

Further reactions:
* L-Glutamate <=> Ammonia + 2-Oxoglutarate. L-Glutamate + NAD+ + H2O <=> 2-Oxoglutarate + Ammonia + NADH + H+ (R00243, EC 1.4.1.3). Catalysed by glutamate dehydrogenase (NAD(P)+): CTZ24_22350.
* L-Glutamate <=> Ammonia + 2-Oxoglutarate. L-Glutamate + NADP+ + H2O <=> 2-Oxoglutarate + Ammonia + NADPH + H+ (R00248, EC 1.4.1.13, 1.4.1.3). Catalysed by glutamate dehydrogenase (NAD(P)+): CTZ24_22350; glutamate synthase (NADPH) large chain: CTZ24_02360.
* L-Glutamine + 2-Oxoglutarate => L-Glutamate. 2 L-Glutamate + NADP+ <=> L-Glutamine + 2-Oxoglutarate + NADPH + H+ (R00114, EC 1.4.1.13). Catalysed by glutamate synthase (NADPH) large chain: CTZ24_02360.
* L-Glutamate => L-Glutamine. ATP + L-Glutamate + Ammonia <=> ADP + Orthophosphate + L-Glutamine (R00253, EC 6.3.1.2). Catalysed by glutamine synthetase: glnT (CTZ24_08395), glnA (CTZ24_20040), CTZ24_25420.
* L-Glutamine => Ammonia + L-Glutamate. L-Glutamine + H2O <=> L-Glutamate + Ammonia (R00256, EC 3.5.1.2, 6.3.5.5). Catalysed by glutaminase: CTZ24_20295; carbamoyl-phosphate synthase large subunit: carB (CTZ24_03310); carbamoyl-phosphate synthase small subunit: CTZ24_03305.
* L-Glutamine => Carbamoyl phosphate. 2 ATP + L-Glutamine + HCO3- + H2O <=> 2 ADP + Orthophosphate + L-Glutamate + Carbamoyl phosphate (R00575, EC 6.3.5.5). Catalysed by carbamoyl-phosphate synthase large subunit: carB; carbamoyl-phosphate synthase small subunit: CTZ24_03305.
* 2-Oxoglutaramate => 2-Oxoglutarate. 2-Oxoglutaramate + H2O <=> 2-Oxoglutarate + Ammonia (R00269, EC 3.5.1.3). Catalysed by omega-amidase: CTZ24_04185.
* L-Glutamine => D-Glucosamine 6-phosphate. L-Glutamine + D-Fructose 6-phosphate <=> L-Glutamate + D-Glucosamine 6-phosphate (R00768, EC 2.6.1.16). Catalysed by glutamine---fructose-6-phosphate transaminase (isomerizing): glmS (CTZ24_20255).
* L-Glutamine => 5-Phosphoribosylamine. 5-Phosphoribosylamine + Diphosphate + L-Glutamate <=> L-Glutamine + 5-Phospho-alpha-D-ribose 1-diphosphate + H2O (R01072, EC 2.4.2.14). Catalysed by amidophosphoribosyltransferase: CTZ24_14815.
* (S)-1-Pyrroline-5-carboxylate <=> L-Glutamate. (S)-1-Pyrroline-5-carboxylate + NAD+ + 2 H2O <=> L-Glutamate + NADH + H+ (R00707, EC 1.2.1.88). Catalysed by RHH-type transcriptional regulator, proline utilization regulon repressor / proline dehydrogenase / delta 1-pyrroline-5-carboxylate dehydrogenase: putA (CTZ24_16865).
* (S)-1-Pyrroline-5-carboxylate <=> L-Glutamate. (S)-1-Pyrroline-5-carboxylate + NADP+ + 2 H2O <=> L-Glutamate + NADPH + H+ (R00708, EC 1.2.1.88). Catalysed by RHH-type transcriptional regulator, proline utilization regulon repressor / proline dehydrogenase / delta 1-pyrroline-5-carboxylate dehydrogenase: putA.
* L-Alanine <=> Pyruvate. L-Alanine + 2-Oxoglutarate <=> Pyruvate + L-Glutamate (R00258, EC 2.6.1.2). Catalysed by alanine-synthesizing transaminase: CTZ24_14930.
* 2-Oxosuccinamate => Oxaloacetate. 2-Oxosuccinamate + H2O <=> Oxaloacetate + Ammonia (R00348, EC 3.5.1.3). Catalysed by omega-amidase: CTZ24_04185.
* L-Aspartate <=> Oxaloacetate. L-Aspartate + 2-Oxoglutarate <=> Oxaloacetate + L-Glutamate (R00355, EC 2.6.1.1). Catalysed by aspartate aminotransferase: CTZ24_02095, CTZ24_22105, CTZ24_22515; aspartate aminotransferase: CTZ24_06925.
* L-Aspartate => Oxaloacetate. L-Aspartate + H2O + Oxygen <=> Oxaloacetate + Ammonia + Hydrogen peroxide (R00357, EC 1.4.3.16). Catalysed by L-aspartate oxidase: CTZ24_13690.
* L-Asparagine => L-Aspartate. L-Asparagine + H2O <=> L-Aspartate + Ammonia (R00485, EC 3.5.1.1). Catalysed by L-asparaginase: CTZ24_11145; L-asparaginase / beta-aspartyl-peptidase: CTZ24_06545.
* L-Aspartate => Fumarate. L-Aspartate <=> Fumarate + Ammonia (R00490, EC 4.3.1.1). Catalysed by aspartate ammonia-lyase: aspA (CTZ24_02265).
* L-Aspartate <=> L-Asparagine. ATP + L-Aspartate + L-Glutamine + H2O <=> AMP + Diphosphate + L-Asparagine + L-Glutamate (R00578, EC 6.3.5.4). Catalysed by asparagine synthase (glutamine-hydrolysing): asnB (CTZ24_05625).
* L-Aspartate => N6-(1,2-Dicarboxyethyl)-AMP. GTP + IMP + L-Aspartate <=> GDP + Orthophosphate + N6-(1,2-Dicarboxyethyl)-AMP (R01135, EC 6.3.4.4). Catalysed by adenylosuccinate synthase: CTZ24_18050.
* N6-(1,2-Dicarboxyethyl)-AMP => Fumarate. N6-(1,2-Dicarboxyethyl)-AMP <=> Fumarate + AMP (R01083, EC 4.3.2.2). Catalysed by adenylosuccinate lyase: CTZ24_08110.
* L-Aspartate => N-Carbamoyl-L-aspartate. Carbamoyl phosphate + L-Aspartate <=> Orthophosphate + N-Carbamoyl-L-aspartate (R01397, EC 2.1.3.2). Catalysed by aspartate carbamoyltransferase catalytic subunit: CTZ24_02745; aspartate carbamoyltransferase regulatory subunit: CTZ24_02740.
* L-Aspartate => N-(L-Arginino)succinate. ATP + L-Citrulline + L-Aspartate <=> AMP + Diphosphate + N-(L-Arginino)succinate (R01954, EC 6.3.4.5). Catalysed by argininosuccinate synthase: CTZ24_19600.
* N-(L-Arginino)succinate => Fumarate. N-(L-Arginino)succinate <=> Fumarate + L-Arginine (R01086, EC 4.3.2.1). Catalysed by argininosuccinate lyase: argH (CTZ24_06305), CTZ24_19595.
